MapMan bin: Nucleotide metabolism > purines > catabolism > allantoate amidohydrolase (AAH)
Species: Brassica napus
Database: MapMan bin assignment (PLAZA 5.0)
Identifier: 6.1.5.8
Parent bin: Nucleotide metabolism > purines > catabolism

Genes assigned to this bin (2):
- C07p50740
- A03p52300
